MapMan bin: Protein biosynthesis
Species: Triticum turgidum
Database: MapMan bin assignment (PLAZA 5.0)
Identifier: 17
Child terms with annotated genes: Protein biosynthesis > ribosome biogenesis (546); Protein biosynthesis > aminoacyl-tRNA synthetase activities (140); Protein biosynthesis > mRNA quality control (73); Protein biosynthesis > translation initiation (117); Protein biosynthesis > translation elongation (50); Protein biosynthesis > translation termination (6); Protein biosynthesis > organelle machinery (346)

Protein biosynthesis > ribosome biogenesis (546):
EIF6, TRITD1Av1G012750, TRITD1Av1G022070, TRITD1Av1G032560, TRITD1Av1G039450, TRITD1Av1G043240, TRITD1Av1G048640, TRITD1Av1G059740, TRITD1Av1G063510, TRITD1Av1G088150, TRITD1Av1G090460, TRITD1Av1G091450, TRITD1Av1G101850, TRITD1Av1G105800, TRITD1Av1G126070, TRITD1Av1G130740, TRITD1Av1G143620, TRITD1Av1G146430, TRITD1Av1G157810, TRITD1Av1G172660, TRITD1Av1G176730, TRITD1Av1G178300, TRITD1Av1G184750, TRITD1Av1G190850, TRITD1Av1G191950,
TRITD1Av1G198040, TRITD1Av1G202710, TRITD1Av1G205390, TRITD1Av1G210460, TRITD1Av1G210960, TRITD1Av1G215230, TRITD1Av1G216780, TRITD1Av1G217100, TRITD1Av1G225470, TRITD1Av1G230480, TRITD1Bv1G013090, TRITD1Bv1G016490, TRITD1Bv1G022350, TRITD1Bv1G025610, TRITD1Bv1G032960, TRITD1Bv1G041930, TRITD1Bv1G051580, TRITD1Bv1G056200, TRITD1Bv1G057790, TRITD1Bv1G068350, TRITD1Bv1G090090, TRITD1Bv1G093520, TRITD1Bv1G094530, TRITD1Bv1G103320, TRITD1Bv1G106280,
TRITD1Bv1G107070, TRITD1Bv1G121880, TRITD1Bv1G135840, TRITD1Bv1G136820, TRITD1Bv1G137140, TRITD1Bv1G138600, TRITD1Bv1G138900, TRITD1Bv1G144190, TRITD1Bv1G152820, TRITD1Bv1G157830, TRITD1Bv1G162440, TRITD1Bv1G163000, TRITD1Bv1G164310, TRITD1Bv1G173170, TRITD1Bv1G179550, TRITD1Bv1G181880, TRITD1Bv1G187500, TRITD1Bv1G194970, TRITD1Bv1G195520, TRITD1Bv1G204740, TRITD1Bv1G205090, TRITD1Bv1G205330, TRITD1Bv1G207530, TRITD1Bv1G208370, TRITD1Bv1G213890,
TRITD1Bv1G228760, TRITD2Av1G014920, TRITD2Av1G014960, TRITD2Av1G023850, TRITD2Av1G025240, TRITD2Av1G029320, TRITD2Av1G029490, TRITD2Av1G029810, TRITD2Av1G030860, TRITD2Av1G031530, TRITD2Av1G033580, TRITD2Av1G035520, TRITD2Av1G035530, TRITD2Av1G038940, TRITD2Av1G042740, TRITD2Av1G044870, TRITD2Av1G044880, TRITD2Av1G045450, TRITD2Av1G051420, TRITD2Av1G051690, TRITD2Av1G053980, TRITD2Av1G055900, TRITD2Av1G056610, TRITD2Av1G060380, TRITD2Av1G063080,
TRITD2Av1G093670, TRITD2Av1G095690, TRITD2Av1G100980, TRITD2Av1G103360, TRITD2Av1G124690, TRITD2Av1G138790, TRITD2Av1G146060, TRITD2Av1G147150, TRITD2Av1G162790, TRITD2Av1G164780, TRITD2Av1G166670, TRITD2Av1G178750, TRITD2Av1G179640, TRITD2Av1G180210, TRITD2Av1G180260, TRITD2Av1G184320, TRITD2Av1G199020, TRITD2Av1G201500, TRITD2Av1G204040, TRITD2Av1G213170, TRITD2Av1G226820, TRITD2Av1G244660, TRITD2Av1G247980, TRITD2Av1G250930, TRITD2Av1G254880,
TRITD2Av1G255370, TRITD2Av1G256760, TRITD2Av1G257900, TRITD2Av1G258900, TRITD2Av1G258990, TRITD2Av1G259020, TRITD2Av1G260780, TRITD2Av1G269660, TRITD2Av1G271160, TRITD2Av1G288330, TRITD2Av1G294480, TRITD2Bv1G019760, TRITD2Bv1G019780, TRITD2Bv1G030400, TRITD2Bv1G032780, TRITD2Bv1G034400, TRITD2Bv1G038400, TRITD2Bv1G038830, TRITD2Bv1G039280, TRITD2Bv1G039900, TRITD2Bv1G042400, TRITD2Bv1G045170, TRITD2Bv1G056880, TRITD2Bv1G058520, TRITD2Bv1G059110,
TRITD2Bv1G059500, TRITD2Bv1G060720, TRITD2Bv1G063440, TRITD2Bv1G065510, TRITD2Bv1G066910, TRITD2Bv1G067370, TRITD2Bv1G070950, TRITD2Bv1G071140, TRITD2Bv1G079370, TRITD2Bv1G091870, TRITD2Bv1G096380, TRITD2Bv1G104510, TRITD2Bv1G116580, TRITD2Bv1G116910, TRITD2Bv1G117510, TRITD2Bv1G129050, TRITD2Bv1G129730, TRITD2Bv1G137850, TRITD2Bv1G139070, TRITD2Bv1G148350, TRITD2Bv1G148600, TRITD2Bv1G151080, TRITD2Bv1G162440, TRITD2Bv1G164110, TRITD2Bv1G167230,
TRITD2Bv1G178640, TRITD2Bv1G188900, TRITD2Bv1G203240, TRITD2Bv1G205430, TRITD2Bv1G209990, TRITD2Bv1G212840, TRITD2Bv1G216180, TRITD2Bv1G217790, TRITD2Bv1G219480, TRITD2Bv1G220280, TRITD2Bv1G221470, TRITD2Bv1G221600, TRITD2Bv1G223200, TRITD2Bv1G234390, TRITD2Bv1G257160, TRITD3Av1G003100, TRITD3Av1G017410, TRITD3Av1G025390, TRITD3Av1G033320, TRITD3Av1G035610, TRITD3Av1G049330, TRITD3Av1G051820, TRITD3Av1G063250, TRITD3Av1G069240, TRITD3Av1G069850,
TRITD3Av1G093400, TRITD3Av1G166220, TRITD3Av1G169400, TRITD3Av1G175540, TRITD3Av1G178480, TRITD3Av1G186530, TRITD3Av1G192420, TRITD3Av1G198120, TRITD3Av1G206280, TRITD3Av1G206940, TRITD3Av1G208460, TRITD3Av1G214970, TRITD3Av1G216150, TRITD3Av1G217570, TRITD3Av1G220440, TRITD3Av1G223480, TRITD3Av1G223720, TRITD3Av1G234030, TRITD3Av1G272380, TRITD3Av1G284890, TRITD3Bv1G001800, TRITD3Bv1G002010, TRITD3Bv1G040190, TRITD3Bv1G044270, TRITD3Bv1G056510,
TRITD3Bv1G058690, TRITD3Bv1G069280, TRITD3Bv1G074720, TRITD3Bv1G074910, TRITD3Bv1G094260, TRITD3Bv1G141600, TRITD3Bv1G148070, TRITD3Bv1G156540, TRITD3Bv1G159650, TRITD3Bv1G169160, TRITD3Bv1G177250, TRITD3Bv1G181570, TRITD3Bv1G186840, TRITD3Bv1G187400, TRITD3Bv1G188740, TRITD3Bv1G194540, TRITD3Bv1G194840, TRITD3Bv1G199730, TRITD3Bv1G202860, TRITD3Bv1G207760, TRITD3Bv1G209650, TRITD3Bv1G210300, TRITD3Bv1G222970, TRITD3Bv1G250850, TRITD3Bv1G267480,
TRITD3Bv1G273150, TRITD3Bv1G279620, TRITD3Bv1G279630, TRITD4Av1G000240, TRITD4Av1G002150, TRITD4Av1G012630, TRITD4Av1G016330, TRITD4Av1G028630, TRITD4Av1G030910, TRITD4Av1G037950, TRITD4Av1G038090, TRITD4Av1G055270, TRITD4Av1G073810, TRITD4Av1G085820, TRITD4Av1G094000, TRITD4Av1G127080, TRITD4Av1G155830, TRITD4Av1G156100, TRITD4Av1G158750, TRITD4Av1G160630, TRITD4Av1G175560, TRITD4Av1G181320, TRITD4Av1G184000, TRITD4Av1G195450, TRITD4Av1G203520,
TRITD4Av1G203660, TRITD4Av1G210130, TRITD4Av1G220000, TRITD4Av1G224440, TRITD4Av1G226030, TRITD4Av1G229180, TRITD4Av1G240260, TRITD4Bv1G000340, TRITD4Bv1G001960, TRITD4Bv1G004810, TRITD4Bv1G004820, TRITD4Bv1G010550, TRITD4Bv1G011490, TRITD4Bv1G021970, TRITD4Bv1G023800, TRITD4Bv1G028200, TRITD4Bv1G041680, TRITD4Bv1G043630, TRITD4Bv1G056160, TRITD4Bv1G093590, TRITD4Bv1G103640, TRITD4Bv1G107070, TRITD4Bv1G118490, TRITD4Bv1G132410, TRITD4Bv1G132450,
TRITD4Bv1G138540, TRITD4Bv1G140910, TRITD4Bv1G141270, TRITD4Bv1G155110, TRITD4Bv1G160600, TRITD4Bv1G172960, TRITD4Bv1G173540, TRITD4Bv1G176650, TRITD4Bv1G181480, TRITD4Bv1G181790, TRITD4Bv1G191640, TRITD4Bv1G193600, TRITD5Av1G007760, TRITD5Av1G012950, TRITD5Av1G016720, TRITD5Av1G018540, TRITD5Av1G043790, TRITD5Av1G053560, TRITD5Av1G060000, TRITD5Av1G063630, TRITD5Av1G064680, TRITD5Av1G077310, TRITD5Av1G087980, TRITD5Av1G090790, TRITD5Av1G105860,
TRITD5Av1G108790, TRITD5Av1G114630, TRITD5Av1G116530, TRITD5Av1G126090, TRITD5Av1G126130, TRITD5Av1G136360, TRITD5Av1G145420, TRITD5Av1G148370, TRITD5Av1G156620, TRITD5Av1G158850, TRITD5Av1G164820, TRITD5Av1G164870, TRITD5Av1G167210, TRITD5Av1G168440, TRITD5Av1G194400, TRITD5Av1G197720, TRITD5Av1G198250, TRITD5Av1G198510, TRITD5Av1G205050, TRITD5Av1G213300, TRITD5Av1G213380, TRITD5Av1G214790, TRITD5Av1G219140, TRITD5Av1G219260, TRITD5Av1G220470,
TRITD5Av1G222160, TRITD5Av1G223790, TRITD5Av1G226200, TRITD5Av1G229470, TRITD5Av1G231450, TRITD5Av1G238330, TRITD5Av1G243370, TRITD5Av1G244870, TRITD5Bv1G006260, TRITD5Bv1G009870, TRITD5Bv1G010670, TRITD5Bv1G016030, TRITD5Bv1G018590, TRITD5Bv1G038500, TRITD5Bv1G040930, TRITD5Bv1G048970, TRITD5Bv1G065050, TRITD5Bv1G069610, TRITD5Bv1G075080, TRITD5Bv1G086540, TRITD5Bv1G087670, TRITD5Bv1G090680, TRITD5Bv1G096510, TRITD5Bv1G097720, TRITD5Bv1G100860,
TRITD5Bv1G104150, TRITD5Bv1G104370, TRITD5Bv1G127320, TRITD5Bv1G134840, TRITD5Bv1G137840, TRITD5Bv1G145580, TRITD5Bv1G148120, TRITD5Bv1G153960, TRITD5Bv1G155750, TRITD5Bv1G155770, TRITD5Bv1G158900, TRITD5Bv1G160610, TRITD5Bv1G161650, TRITD5Bv1G171710, TRITD5Bv1G187270, TRITD5Bv1G191060, TRITD5Bv1G191510, TRITD5Bv1G192060, TRITD5Bv1G203620, TRITD5Bv1G205610, TRITD5Bv1G209020, TRITD5Bv1G209070, TRITD5Bv1G211180, TRITD5Bv1G215050, TRITD5Bv1G216800,
TRITD5Bv1G216840, TRITD5Bv1G218160, TRITD5Bv1G219810, TRITD5Bv1G223250, TRITD5Bv1G229040, TRITD5Bv1G230650, TRITD5Bv1G236810, TRITD5Bv1G236840, TRITD5Bv1G240350, TRITD6Av1G001820, TRITD6Av1G005670, TRITD6Av1G007210, TRITD6Av1G015280, TRITD6Av1G018330, TRITD6Av1G020000, TRITD6Av1G023590, TRITD6Av1G037020, TRITD6Av1G045990, TRITD6Av1G053350, TRITD6Av1G091330, TRITD6Av1G109170, TRITD6Av1G123730, TRITD6Av1G123880, TRITD6Av1G131210, TRITD6Av1G139820,
TRITD6Av1G143400, TRITD6Av1G146330, TRITD6Av1G148340, TRITD6Av1G148810, TRITD6Av1G170450, TRITD6Av1G176950, TRITD6Av1G180150, TRITD6Av1G181430, TRITD6Av1G212110, TRITD6Av1G214580, TRITD6Av1G218580, TRITD6Av1G221640, TRITD6Bv1G003040, TRITD6Bv1G003670, TRITD6Bv1G008020, TRITD6Bv1G010760, TRITD6Bv1G016830, TRITD6Bv1G021620, TRITD6Bv1G022470, TRITD6Bv1G029810, TRITD6Bv1G032480, TRITD6Bv1G049810, TRITD6Bv1G058930, TRITD6Bv1G105750, TRITD6Bv1G111610,
TRITD6Bv1G116440, TRITD6Bv1G116490, TRITD6Bv1G123620, TRITD6Bv1G130900, TRITD6Bv1G131460, TRITD6Bv1G133080, TRITD6Bv1G142260, TRITD6Bv1G156740, TRITD6Bv1G165420, TRITD6Bv1G168960, TRITD6Bv1G170910, TRITD6Bv1G201590, TRITD6Bv1G213230, TRITD6Bv1G217370, TRITD6Bv1G217390, TRITD6Bv1G222320, TRITD7Av1G003370, TRITD7Av1G010510, TRITD7Av1G010560, TRITD7Av1G021370, TRITD7Av1G034720, TRITD7Av1G049100, TRITD7Av1G051200, TRITD7Av1G090800, TRITD7Av1G099470,
TRITD7Av1G099800, TRITD7Av1G100760, TRITD7Av1G102630, TRITD7Av1G104130, TRITD7Av1G105220, TRITD7Av1G108300, TRITD7Av1G118270, TRITD7Av1G129490, TRITD7Av1G147270, TRITD7Av1G153080, TRITD7Av1G154080, TRITD7Av1G160830, TRITD7Av1G166270, TRITD7Av1G176440, TRITD7Av1G180720, TRITD7Av1G184960, TRITD7Av1G185130, TRITD7Av1G191540, TRITD7Av1G199340, TRITD7Av1G226340, TRITD7Av1G226920, TRITD7Av1G232680, TRITD7Av1G242500, TRITD7Av1G242530, TRITD7Av1G242550,
TRITD7Av1G252740, TRITD7Av1G255110, TRITD7Av1G257640, TRITD7Av1G261200, TRITD7Av1G261380, TRITD7Av1G266600, TRITD7Av1G271470, TRITD7Bv1G004470, TRITD7Bv1G012910, TRITD7Bv1G022740, TRITD7Bv1G025540, TRITD7Bv1G069300, TRITD7Bv1G072820, TRITD7Bv1G073200, TRITD7Bv1G073640, TRITD7Bv1G076090, TRITD7Bv1G078020, TRITD7Bv1G078670, TRITD7Bv1G082920, TRITD7Bv1G088070, TRITD7Bv1G101090, TRITD7Bv1G106320, TRITD7Bv1G114060, TRITD7Bv1G119040, TRITD7Bv1G123690,
TRITD7Bv1G135500, TRITD7Bv1G135620, TRITD7Bv1G138270, TRITD7Bv1G141550, TRITD7Bv1G146770, TRITD7Bv1G152640, TRITD7Bv1G172210, TRITD7Bv1G177610, TRITD7Bv1G182090, TRITD7Bv1G191350, TRITD7Bv1G191400, TRITD7Bv1G200290, TRITD7Bv1G200400, TRITD7Bv1G202240, TRITD7Bv1G205210, TRITD7Bv1G207880, TRITD7Bv1G215850, TRITD7Bv1G216990, TRITD7Bv1G218980, TRITD7Bv1G222180, TRITD7Bv1G224130

Protein biosynthesis > aminoacyl-tRNA synthetase activities (140):
GATA, GATB, GATC, TRITD1Av1G036990, TRITD1Av1G042210, TRITD1Av1G045090, TRITD1Av1G047410, TRITD1Av1G089280, TRITD1Av1G093320, TRITD1Av1G113360, TRITD1Av1G128320, TRITD1Av1G141250, TRITD1Av1G151270, TRITD1Av1G199200, TRITD1Av1G206540, TRITD1Bv1G045520, TRITD1Bv1G048890, TRITD1Bv1G055520, TRITD1Bv1G120360, TRITD1Bv1G123680, TRITD1Bv1G134570, TRITD1Bv1G140430, TRITD1Bv1G182780, TRITD1Bv1G189070, TRITD1Bv1G202120,
TRITD2Av1G026860, TRITD2Av1G043500, TRITD2Av1G131520, TRITD2Av1G132440, TRITD2Av1G173350, TRITD2Av1G175520, TRITD2Bv1G057340, TRITD2Bv1G105400, TRITD2Bv1G118190, TRITD2Bv1G123540, TRITD2Bv1G144350, TRITD2Bv1G178060, TRITD3Av1G001470, TRITD3Av1G013310, TRITD3Av1G018340, TRITD3Av1G025700, TRITD3Av1G035120, TRITD3Av1G040260, TRITD3Av1G048060, TRITD3Av1G071860, TRITD3Av1G091270, TRITD3Av1G182530, TRITD3Av1G211770, TRITD3Av1G240310, TRITD3Bv1G005560,
TRITD3Bv1G016570, TRITD3Bv1G016590, TRITD3Bv1G022000, TRITD3Bv1G029660, TRITD3Bv1G044820, TRITD3Bv1G048950, TRITD3Bv1G056030, TRITD3Bv1G079450, TRITD3Bv1G093220, TRITD3Bv1G147080, TRITD3Bv1G161420, TRITD3Bv1G191330, TRITD3Bv1G225310, TRITD3Bv1G230580, TRITD3Bv1G274080, TRITD4Av1G014900, TRITD4Av1G019010, TRITD4Av1G022690, TRITD4Av1G139430, TRITD4Av1G196410, TRITD4Av1G200780, TRITD4Av1G228620, TRITD4Av1G256140, TRITD4Av1G262060, TRITD4Bv1G009460,
TRITD4Bv1G009640, TRITD4Bv1G147880, TRITD4Bv1G151570, TRITD4Bv1G156430, TRITD4Bv1G177370, TRITD4Bv1G178200, TRITD4Bv1G207910, TRITD5Av1G021520, TRITD5Av1G035260, TRITD5Av1G051860, TRITD5Av1G053860, TRITD5Av1G057280, TRITD5Av1G105540, TRITD5Av1G119230, TRITD5Av1G137080, TRITD5Av1G161580, TRITD5Av1G184660, TRITD5Av1G193390, TRITD5Av1G220060, TRITD5Bv1G017180, TRITD5Bv1G021540, TRITD5Bv1G032960, TRITD5Bv1G047780, TRITD5Bv1G051220, TRITD5Bv1G086390,
TRITD5Bv1G098630, TRITD5Bv1G120150, TRITD5Bv1G127450, TRITD5Bv1G174130, TRITD5Bv1G186100, TRITD5Bv1G191340, TRITD5Bv1G217960, TRITD6Av1G017200, TRITD6Av1G143880, TRITD6Av1G177580, TRITD6Av1G195300, TRITD6Av1G199830, TRITD6Av1G201950, TRITD6Bv1G024540, TRITD6Bv1G031510, TRITD6Bv1G082600, TRITD6Bv1G134160, TRITD6Bv1G168220, TRITD6Bv1G188490, TRITD6Bv1G195170, TRITD6Bv1G196900, TRITD7Av1G000320, TRITD7Av1G006820, TRITD7Av1G067030, TRITD7Av1G068900,
TRITD7Av1G087460, TRITD7Av1G106730, TRITD7Av1G157280, TRITD7Av1G215950, TRITD7Av1G266360, TRITD7Bv1G042780, TRITD7Bv1G044490, TRITD7Bv1G063440, TRITD7Bv1G075790, TRITD7Bv1G079780, TRITD7Bv1G116150, TRITD7Bv1G127740, TRITD7Bv1G165090, TRITD7Bv1G205890, TRITD7Bv1G218730

Protein biosynthesis > mRNA quality control (73):
TRITD1Av1G004060, TRITD1Av1G030500, TRITD1Av1G151420, TRITD1Av1G202160, TRITD1Bv1G003590, TRITD1Bv1G039740, TRITD1Bv1G194140, TRITD2Av1G017950, TRITD2Av1G049810, TRITD2Av1G068410, TRITD2Av1G102590, TRITD2Av1G160080, TRITD2Av1G188970, TRITD2Av1G224230, TRITD2Av1G235110, TRITD2Av1G254470, TRITD2Av1G270820, TRITD2Av1G287310, TRITD2Bv1G024140, TRITD2Bv1G061840, TRITD2Bv1G075300, TRITD2Bv1G107090, TRITD2Bv1G154050, TRITD2Bv1G186610, TRITD2Bv1G197120,
TRITD2Bv1G216630, TRITD2Bv1G233980, TRITD2Bv1G256260, TRITD3Av1G137840, TRITD3Av1G187220, TRITD3Av1G263310, TRITD3Av1G263320, TRITD3Av1G274170, TRITD3Bv1G124800, TRITD3Bv1G170250, TRITD3Bv1G218520, TRITD3Bv1G257510, TRITD3Bv1G269500, TRITD4Av1G038940, TRITD4Av1G042900, TRITD4Av1G089480, TRITD4Av1G182340, TRITD4Av1G195110, TRITD4Av1G195180, TRITD4Av1G209860, TRITD4Av1G252470, TRITD4Bv1G011160, TRITD4Bv1G011310, TRITD4Bv1G023170, TRITD4Bv1G096850,
TRITD4Bv1G128240, TRITD4Bv1G131710, TRITD5Av1G046930, TRITD5Av1G121640, TRITD5Av1G174190, TRITD5Av1G226890, TRITD5Bv1G043790, TRITD5Bv1G100200, TRITD5Bv1G163860, TRITD5Bv1G225790, TRITD5Bv1G250100, TRITD6Av1G140650, TRITD6Av1G208540, TRITD6Av1G208620, TRITD6Av1G208720, TRITD6Av1G208760, TRITD6Av1G222930, TRITD6Av1G225910, TRITD6Bv1G136060, TRITD6Bv1G204830, TRITD6Bv1G204850, TRITD6Bv1G223200, TRITD7Av1G010260

Protein biosynthesis > translation initiation (117):
TRITD6Bv1G216540, TRITD6Bv1G163980, TRITD5Bv1G018210, TRITD1Bv1G215250, TRITD5Bv1G036310, TRITD1Bv1G186360, TRITD5Av1G120860, TRITD2Av1G230620, TRITD2Av1G215890, TRITD4Av1G124740, TRITD5Bv1G205360, TRITD3Bv1G276880, TRITD4Bv1G077320, TRITD4Bv1G016200, TRITD3Av1G000170, TRITD3Bv1G005210, TRITD4Av1G110200, TRITD1Av1G091740, TRITD5Bv1G099830, TRITD6Bv1G032850, TRITD2Bv1G225690, TRITD2Av1G080050, TRITD2Bv1G177190, TRITD4Av1G039030, TRITD3Bv1G178610,
TRITD5Bv1G061930, TRITD6Bv1G224340, TRITD5Av1G038700, TRITD2Av1G021990, TRITD2Bv1G180060, TRITD7Av1G176630, TRITD5Av1G220110, TRITD2Bv1G012570, TRITD4Bv1G028370, TRITD4Av1G069760, TRITD6Av1G181270, TRITD3Bv1G025230, TRITD4Bv1G022070, TRITD2Bv1G174670, TRITD3Av1G203390, TRITD4Av1G183780, TRITD3Bv1G183500, TRITD5Bv1G131010, TRITD6Av1G135500, TRITD2Av1G210420, TRITD2Bv1G192930, TRITD1Av1G083170, TRITD5Bv1G147040, TRITD2Av1G027990, TRITD6Bv1G048260,
TRITD5Av1G071600, TRITD2Bv1G091150, TRITD2Av1G165620, TRITD4Av1G046070, TRITD1Bv1G096570, TRITD6Av1G223820, TRITD6Av1G023950, TRITD5Av1G035970, TRITD4Av1G241460, TRITD6Av1G035140, TRITD4Bv1G074540, TRITD5Av1G158680, TRITD5Av1G018170, TRITD1Av1G218950, TRITD6Bv1G050900, TRITD5Bv1G192470, TRITD4Bv1G118690, TRITD3Av1G280920, TRITD7Bv1G091990, TRITD4Bv1G106560, TRITD2Av1G213820, TRITD3Av1G201720, TRITD2Av1G263310, TRITD3Av1G273910, TRITD6Bv1G170040,
TRITD6Av1G217790, TRITD6Bv1G022090, TRITD1Bv1G080450, TRITD7Av1G133200, TRITD6Bv1G049560, TRITD2Bv1G029090, TRITD7Av1G252720, TRITD2Bv1G086750, TRITD2Av1G009170, TRITD1Bv1G177570, TRITD5Av1G208980, TRITD3Bv1G069690, TRITD4Av1G175410, TRITD2Av1G205850, TRITD2Bv1G168820, TRITD7Bv1G138320, TRITD7Av1G177600, TRITD1Av1G188980, TRITD4Av1G000250, TRITD5Av1G198890, TRITD1Av1G207980, TRITD4Av1G054840, TRITD1Bv1G226210, TRITD6Av1G036650, TRITD2Bv1G036210,
TRITD7Bv1G202170, TRITD7Bv1G139070, TRITD2Bv1G138550, TRITD4Av1G190300, TRITD5Bv1G217890, TRITD3Bv1G268320, TRITD6Bv1G128700, TRITD6Av1G037890, TRITD6Av1G015680, TRITD2Bv1G238290, TRITD5Av1G141560, TRITD5Bv1G033560, TRITD1Av1G228250, TRITD1Av1G195230, TRITD2Av1G085990, TRITD3Bv1G221530, TRITD4Bv1G131540

Protein biosynthesis > translation elongation (50):
TRITD6Bv1G090330, TRITD2Av1G019520, TRITD2Av1G035490, TRITD2Bv1G025720, TRITD4Bv1G125280, TRITD3Av1G154710, TRITD7Av1G245750, TRITD7Av1G196720, TRITD2Bv1G045150, TRITD4Av1G050700, TRITD5Av1G212220, TRITD4Bv1G125350, TRITD3Bv1G012160, TRITD5Bv1G100320, TRITD5Av1G215500, TRITD4Av1G223940, TRITD2Bv1G066560, TRITD2Av1G219370, TRITD4Av1G175250, TRITD2Av1G148430, TRITD4Av1G050690, TRITD5Bv1G138930, TRITD6Av1G218740, TRITD7Bv1G149730, TRITD5Bv1G208210,
TRITD5Av1G200970, TRITD6Bv1G090320, TRITD5Bv1G191870, TRITD1Av1G005420, TRITD5Av1G122050, TRITD7Bv1G193940, TRITD2Av1G062080, TRITD2Bv1G128130, TRITD2Av1G055360, TRITD6Bv1G214790, TRITD5Bv1G208220, TRITD6Bv1G217560, TRITD4Bv1G028550, TRITD6Av1G221160, TRITD6Bv1G077310, TRITD5Bv1G195840, TRITD5Bv1G195790, TRITD2Bv1G072980, TRITD5Av1G200940, TRITD5Av1G198390, TRITD5Bv1G237300, TRITD5Bv1G053410, TRITD5Av1G064180, TRITD7Bv1G006040, TRITD6Av1G216480

Protein biosynthesis > translation termination (6):
TRITD4Av1G081160, TRITD4Bv1G085760, TRITD2Bv1G258540, TRITD1Av1G140610, TRITD1Bv1G134220, TRITD2Av1G289260

Protein biosynthesis > organelle machinery (346):
TRITD3Bv1G076210, TRITD3Av1G075920, TRITD7Bv1G038080, TRITD7Bv1G175110, TRITD2Av1G141380, TRITD5Av1G127570, TRITD5Av1G218390, TRITD2Bv1G261910, TRITD5Bv1G250810, TRITD1Bv1G093200, TRITD6Bv1G078190, TRITD7Av1G200320, TRITD4Bv1G065630, TRITD3Av1G175390, TRITD5Bv1G153060, TRITD2Av1G167800, TRITD2Av1G283360, TRITD1Bv1G205990, TRITD3Av1G151800, TRITD4Av1G023970, TRITD4Bv1G124310, TRITD4Av1G196420, TRITD4Av1G184290, TRITD4Bv1G011560, TRITD2Bv1G173970,
TRITD5Av1G208500, TRITD3Bv1G163760, TRITD4Bv1G021700, TRITD2Bv1G221710, TRITD5Av1G224830, TRITD6Av1G064730, TRITD4Av1G104840, TRITD6Av1G213780, TRITD1Bv1G155960, TRITD4Av1G247260, TRITD7Av1G212260, TRITD3Bv1G157070, TRITD3Bv1G250750, TRITD2Av1G037250, TRITD3Av1G211690, TRITD4Bv1G193660, TRITD4Av1G209100, TRITD5Av1G228840, TRITD4Bv1G146500, TRITD3Av1G073190, TRITD2Bv1G011910, TRITD5Av1G116510, TRITD4Av1G094190, TRITD2Bv1G099680, TRITD3Bv1G245240,
TRITD4Bv1G075100, TRITD1Bv1G150480, TRITD7Bv1G189700, TRITD1Av1G219700, TRITD1Bv1G144380, TRITD4Bv1G049610, TRITD7Av1G133180, TRITD6Bv1G180930, TRITD2Bv1G264230, TRITD5Av1G206830, TRITD1Av1G168770, TRITD1Av1G040150, TRITD1Bv1G208470, TRITD7Av1G015210, TRITD4Bv1G157130, TRITD3Bv1G134610, TRITD6Bv1G187290, TRITD3Av1G245850, TRITD1Bv1G093160, TRITD5Av1G018940, TRITD1Av1G000590, TRITD3Av1G284980, TRITD1Bv1G144720, TRITD7Bv1G093010, TRITD3Bv1G265700,
TRITD5Bv1G020360, TRITD2Av1G263890, TRITD6Bv1G122970, TRITD1Bv1G017070, TRITD6Bv1G220590, TRITD3Av1G178810, TRITD6Av1G074150, TRITD2Av1G015360, TRITD3Av1G010490, TRITD6Bv1G178470, TRITD2Av1G120570, TRITD1Bv1G209280, TRITD2Av1G070980, TRITD2Av1G292210, TRITD7Bv1G017500, TRITD4Av1G053220, TRITD7Bv1G216120, TRITD2Av1G081600, TRITD4Bv1G144120, TRITD7Bv1G145770, TRITD7Av1G240340, TRITD2Bv1G264190, TRITD7Bv1G140430, TRITD3Bv1G075990, TRITD1Av1G175800,
TRITD7Av1G264970, TRITD1Bv1G038040, TRITD4Bv1G057750, TRITD1Av1G028840, TRITD6Bv1G010620, TRITD3Av1G270670, TRITD2Av1G083940, TRITD3Bv1G255890, TRITD3Bv1G076060, TRITD3Bv1G075860, TRITD3Av1G082190, TRITD2Bv1G130060, TRITD6Av1G097150, TRITD1Bv1G006990, TRITD4Av1G256190, TRITD7Av1G028670, TRITD2Bv1G088290, TRITD4Av1G153200, TRITD1Av1G213780, TRITD4Bv1G037070, TRITD3Av1G056230, TRITD1Av1G150230, TRITD2Bv1G203980, TRITD2Bv1G265860, TRITD3Bv1G160010,
TRITD4Av1G093890, TRITD2Bv1G069450, TRITD3Bv1G183290, TRITD4Bv1G070470, TRITD7Bv1G049390, TRITD7Bv1G208300, TRITD4Av1G094220, TRITD7Bv1G132690, TRITD7Bv1G081470, TRITD3Av1G245890, TRITD4Av1G128150, TRITD4Av1G126170, TRITD4Av1G062660, TRITD4Bv1G070650, TRITD3Bv1G085120, TRITD3Bv1G086830, TRITD6Bv1G092510, TRITD5Bv1G253200, TRITD4Av1G093740, TRITD1Bv1G142860, TRITD6Av1G220080, TRITD1Av1G164460, TRITD6Bv1G097810, TRITD6Bv1G071670, TRITD2Av1G228330,
TRITD6Bv1G141240, TRITD4Av1G203190, TRITD5Bv1G253150, TRITD6Bv1G180790, TRITD3Bv1G280390, TRITD2Bv1G189950, TRITD5Bv1G005080, TRITD4Av1G084570, TRITD6Av1G147500, TRITD1Av1G017600, TRITD7Av1G208810, TRITD5Bv1G244370, TRITD7Av1G115000, TRITD4Av1G146150, TRITD1Bv1G183830, TRITD2Av1G081040, TRITD7Bv1G019480, TRITD4Bv1G065410, TRITD2Av1G059090, TRITD1Av1G193960, TRITD7Bv1G085840, TRITD5Av1G241110, TRITD5Av1G014750, TRITD1Bv1G215400, TRITD5Av1G229240,
TRITD1Av1G227010, TRITD1Bv1G140980, TRITD2Bv1G080290, TRITD3Bv1G116770, TRITD2Bv1G166330, TRITD3Av1G247910, TRITD1Bv1G208780, TRITD1Av1G159210, TRITD3Bv1G186220, TRITD4Av1G194620, TRITD6Bv1G223420, TRITD2Bv1G211530, TRITD3Av1G010420, TRITD5Av1G223560, TRITD4Av1G212380, TRITD1Av1G158660, TRITD4Bv1G144210, TRITD3Bv1G147070, TRITD5Bv1G164770, TRITD4Bv1G144060, TRITD6Av1G155350, TRITD7Av1G044320, TRITD4Bv1G130430, TRITD1Bv1G214810, TRITD6Bv1G018510,
TRITD4Av1G015580, TRITD2Bv1G061860, TRITD7Av1G189320, TRITD5Bv1G096530, TRITD3Av1G098200, TRITD6Av1G130060, TRITD1Bv1G001010, TRITD3Av1G267940, TRITD6Bv1G105110, TRITD7Av1G028540, TRITD5Bv1G154810, TRITD3Bv1G134330, TRITD6Bv1G001170, TRITD2Av1G160250, TRITD2Av1G082950, TRITD6Bv1G206060, TRITD4Bv1G009630, TRITD3Bv1G076200, TRITD3Bv1G201930, TRITD3Av1G203250, TRITD4Av1G087080, TRITD1Bv1G017040, TRITD2Bv1G244950, TRITD2Av1G199450, TRITD4Bv1G116040,
TRITD5Av1G165100, TRITD7Bv1G192430, TRITD5Av1G163370, EFTS, TRITD6Av1G100260, TRITD5Bv1G197540, TRITD3Av1G205540, TRITD3Av1G284990, TRITD3Bv1G280380, TRITD7Av1G179670, TRITD7Bv1G093570, TRITD3Bv1G155960, TRITD7Av1G132760, TRITD3Av1G181250, TRITD3Bv1G245420, TRITD3Av1G152270, TRITD2Bv1G135000, TRITD7Av1G028400, TRITD2Bv1G247520, TRITD7Bv1G219420, TRITD7Av1G262020, TRITD2Bv1G250410, TRITD1Av1G205440, TRITD1Bv1G154640, TRITD1Av1G214460,
TRITD2Bv1G123270, TRITD4Av1G058510, TRITD1Bv1G203790, TRITD4Av1G256260, TRITD4Av1G093840, TRITD5Av1G014200, TRITD2Bv1G035930, TRITD5Av1G239760, TRITD4Av1G040710, TRITD7Bv1G225570, TRITD2Bv1G251110, TRITD7Av1G005790, TRITD4Av1G029580, TRITD7Av1G134510, rpl14, TRITD7Bv1G038020, TRITD6Bv1G190920, TRITD5Bv1G224210, TRITD7Av1G188610, TRITD4Av1G240190, TRITD3Av1G057870, TRITD2Bv1G162830, TRITD3Bv1G027970, TRITD4Av1G153100, TRITD1Av1G005060,
TRITD5Bv1G247880, TRITD1Bv1G109400, TRITD2Bv1G139600, TRITD1Av1G099700, TRITD6Bv1G131790, TRITD6Bv1G026670, TRITD7Bv1G121150, TRITD2Bv1G119550, TRITD7Av1G257970, TRITD4Av1G170150, TRITD3Bv1G095590, TRITD3Bv1G239710, TRITD2Av1G259050, TRITD2Av1G022110, TRITD2Bv1G130140, TRITD7Av1G267640, TRITD3Av1G127660, TRITD2Av1G295530, TRITD6Bv1G187640, TRITD6Av1G209530, TRITD7Av1G021510, TRITD2Bv1G048420, TRITD6Av1G018510, TRITD3Bv1G040970, TRITD5Bv1G239500,
TRITD2Av1G049820, TRITD1Bv1G187820, TRITD5Bv1G235490, TRITD5Bv1G107040, TRITD3Bv1G160110, TRITD3Bv1G075900, TRITD5Av1G006260, TRITD5Bv1G141990, TRITD5Av1G244910, TRITD2Bv1G160770, TRITD1Av1G219520, TRITD5Bv1G045820, TRITD6Av1G194520, TRITD1Bv1G194860, TRITD5Bv1G013130, TRITD5Bv1G228660, TRITD4Av1G215980, TRITD5Bv1G138650, rpl23, TRITD5Av1G062160, TRITD1Av1G040310, TRITD1Bv1G221600, TRITD1Bv1G216430, TRITD1Av1G108430, TRITD7Bv1G155090,
TRITD7Av1G052830, TRITD6Av1G223250, TRITD6Av1G096730, TRITD5Bv1G019160, TRITD4Bv1G094480, TRITD5Av1G149430, TRITD2Av1G217390, TRITD6Bv1G076650, TRITD5Bv1G247910, TRITD5Bv1G223050, TRITD3Bv1G064980, TRITD3Av1G245920, TRITD1Bv1G017090, TRITD3Bv1G075970, TRITD5Bv1G100870, TRITD2Av1G209740, TRITD1Av1G208120, TRITD5Bv1G248500, TRITD7Av1G003210, TRITD1Bv1G017010, TRITD3Av1G178600
